Organism: Vibrio caribbeanicus ATCC BAA-2122. Proteins placed by automatic annotation (unreviewed entries).

Sub-pathway: (S)-tetrahydrodipicolinate from L-aspartate
Step 1 of 4: aspartate kinase (EC 2.7.2.4). Genes: VIBC2010_08118 (E3BGF1), VIBC2010_15747 (E3BNX5)
  L-aspartate + ATP = 4-phospho-L-aspartate + ADP [RHEA:23776]
Step 1 of 4: aspartate kinase (EC 2.7.2.4); homoserine dehydrogenase (EC 1.1.1.3). Genes: metL (VIBC2010_03357, E3BIL9)
  L-aspartate + ATP = 4-phospho-L-aspartate + ADP [RHEA:23776]
  L-homoserine + NAD(+) = L-aspartate 4-semialdehyde + NADH + H(+) [RHEA:15757]
  L-homoserine + NADP(+) = L-aspartate 4-semialdehyde + NADPH + H(+) [RHEA:15761]
Step 1 of 4: aspartate kinase (EC 2.7.2.4); homoserine dehydrogenase (EC 1.1.1.3). Genes: thrA (VIBC2010_13700, E3BQ89)
  L-aspartate + ATP = 4-phospho-L-aspartate + ADP [RHEA:23776]
  L-homoserine + NADP(+) = L-aspartate 4-semialdehyde + NADPH + H(+) [RHEA:15761]
  L-homoserine + NAD(+) = L-aspartate 4-semialdehyde + NADH + H(+) [RHEA:15757]
Step 2 of 4: aspartate-semialdehyde dehydrogenase (EC 1.2.1.11). Genes: asd (VIBC2010_18799, E3BI30), asd (VIBC2010_12741, E3BPK9)
  L-aspartate 4-semialdehyde + phosphate + NADP(+) = 4-phospho-L-aspartate + NADPH + H(+) [RHEA:24284]
Step 3 of 4: 4-hydroxy-tetrahydrodipicolinate synthase (EC 4.3.3.7). Genes: dapA (VIBC2010_06284, E3BG45)
  L-aspartate 4-semialdehyde + pyruvate = (2S,4S)-4-hydroxy-2,3,4,5-tetrahydrodipicolinate + H2O + H(+) [RHEA:34171]
Step 4 of 4: 4-hydroxy-tetrahydrodipicolinate reductase (EC 1.17.1.8). Genes: dapB (VIBC2010_17684, E3BN73)
  (S)-2,3,4,5-tetrahydrodipicolinate + NADP(+) + H2O = (2S,4S)-4-hydroxy-2,3,4,5-tetrahydrodipicolinate + NADPH + H(+) [RHEA:35331]
  (S)-2,3,4,5-tetrahydrodipicolinate + NAD(+) + H2O = (2S,4S)-4-hydroxy-2,3,4,5-tetrahydrodipicolinate + NADH + H(+) [RHEA:35323]

Sub-pathway: LL-2,6-diaminopimelate from (S)-tetrahydrodipicolinate (succinylase route)
Step 1 of 3: 2,3,4,5-tetrahydropyridine-2,6-dicarboxylate N-succinyltransferase (EC 2.3.1.117). Genes: dapD (VIBC2010_10731, E3BMT2)
  (S)-2,3,4,5-tetrahydrodipicolinate + succinyl-CoA + H2O = (S)-2-succinylamino-6-oxoheptanedioate + CoA [RHEA:17325]
Step 3 of 3: succinyl-diaminopimelate desuccinylase (EC 3.5.1.18). Genes: dapE (VIBC2010_12941, E3BPP9)
  N-succinyl-(2S,6S)-2,6-diaminopimelate + H2O = (2S,6S)-2,6-diaminopimelate + succinate [RHEA:22608]

Sub-pathway: DL-2,6-diaminopimelate from LL-2,6-diaminopimelate
Step 1 of 1: diaminopimelate epimerase (EC 5.1.1.7). Genes: dapF (VIBC2010_05940, E3BMP5)
  (2S,6S)-2,6-diaminopimelate = meso-2,6-diaminopimelate [RHEA:15393]

Sub-pathway: L-lysine from DL-2,6-diaminopimelate
Step 1 of 1: diaminopimelate decarboxylase (EC 4.1.1.20). Genes: lysA (VIBC2010_05935, E3BMP4)
  meso-2,6-diaminopimelate + H(+) = L-lysine + CO2 [RHEA:15101]

Pathway: L-lysine biosynthesis via DAP pathway (amino-acid biosynthesis) in Vibrio caribbeanicus ATCC BAA-2122.
